UMP biosynthesis via de novo pathway in Desulfocurvibacter africanus subsp. africanus str. Walvis Bay

Class: Pyrimidine metabolism. Proteins placed by automatic annotation (unreviewed entries).

Sub-pathway: (S)-dihydroorotate from bicarbonate
Step 1 of 3: carbamoyl-phosphate synthase (glutamine-hydrolyzing) (EC 6.3.5.5); glutaminase (EC 3.5.1.2). Genes: carA (Desaf_0140, F3YVA8)
  hydrogencarbonate + L-glutamine + 2 ATP + H2O = carbamoyl phosphate + L-glutamate + 2 ADP + phosphate + 2 H(+) [RHEA:18633]
  L-glutamine + H2O = L-glutamate + NH4(+) [RHEA:15889]
Step 1 of 3: carbamoyl-phosphate synthase (glutamine-hydrolyzing) (EC 6.3.5.5); carbamoyl-phosphate synthase (ammonia) (EC 6.3.4.16). Genes: carB (Desaf_0113, F3YTU2)
  hydrogencarbonate + L-glutamine + 2 ATP + H2O = carbamoyl phosphate + L-glutamate + 2 ADP + phosphate + 2 H(+) [RHEA:18633]
  hydrogencarbonate + NH4(+) + 2 ATP = carbamoyl phosphate + 2 ADP + phosphate + 2 H(+) [RHEA:18029]
Step 2 of 3: aspartate carbamoyltransferase (EC 2.1.3.2). Genes: pyrB (Desaf_0847, F3YW95)
  carbamoyl phosphate + L-aspartate = N-carbamoyl-L-aspartate + phosphate + H(+) [RHEA:20013]
Step 3 of 3: dihydroorotase (EC 3.5.2.3). Genes: pyrC (Desaf_0848, F3YW96)
  (S)-dihydroorotate + H2O = N-carbamoyl-L-aspartate + H(+) [RHEA:24296]

Sub-pathway: UMP from orotate
Step 1 of 2: orotate phosphoribosyltransferase (EC 2.4.2.10). Genes: pyrE (Desaf_2419, F3YYI9)
  orotidine 5'-phosphate + diphosphate = orotate + 5-phospho-alpha-D-ribose 1-diphosphate [RHEA:10380]
Step 2 of 2: orotidine-5'-phosphate decarboxylase (EC 4.1.1.23). Genes: pyrF (Desaf_2116, F3Z3Z3)
  orotidine 5'-phosphate + H(+) = UMP + CO2 [RHEA:11596]

Not placed at a step:
Member. Genes: pyrD (Desaf_0242, F3YTZ4)
  (S)-dihydroorotate + A = orotate + AH2 [RHEA:18073]
